Glycerophospholipid metabolism in Polaribacter glomeratus

Class: Membrane lipid metabolism. Proteins placed by automatic annotation (unreviewed entries).

Member: glycerol-3-phosphate dehydrogenase [NAD(P)(+)] (EC 1.1.1.94); glycerol-3-phosphate dehydrogenase (NAD(+)) (EC 1.1.1.8). Genes: gpsA (BTO16_00360, A0A2S7WU50)
  sn-glycerol 3-phosphate + NAD(+) = dihydroxyacetone phosphate + NADH + H(+) [RHEA:11092]
  sn-glycerol 3-phosphate + NADP(+) = dihydroxyacetone phosphate + NADPH + H(+) [RHEA:11096]
